MapMan bin: Protein degradation > peptide tagging > Ubiquitin (UBQ)-anchor addition (ubiquitylation) > UBQ-ligase E3 activities > Cullin-based ubiquitylation complexes > CUL3-BTB E3 ligase complexes > BTB/POZ substrate adaptor components > BT-type component
Species: Arabidopsis thaliana
Database: MapMan bin assignment (Mercator4 X4, Ensembl Plants 39)
Identifier: 19.4.1.5.4.2.2.4
Parent bin: Protein degradation > peptide tagging > Ubiquitin (UBQ)-anchor addition (ubiquitylation) > UBQ-ligase E3 activities > Cullin-based ubiquitylation complexes > CUL3-BTB E3 ligase complexes > BTB/POZ substrate adaptor components

Genes assigned to this bin (5):
- BT3 (BTB and TAZ domain protein 3)
- BT4 (BTB and TAZ domain protein 4)
- BT5 (BTB and TAZ domain protein 5)
- BT2 (BTB and TAZ domain protein 2)
- BT1 (BTB and TAZ domain protein 1)
